L-kynurenine degradation in Compostimonas suwonensis

Class: Amino-acid degradation. Proteins placed by automatic annotation (unreviewed entries).

Sub-pathway: L-alanine and anthranilate from L-kynurenine
Step 1 of 1: kynureninase (EC 3.7.1.3). Genes: CLV54_0200 (A0A2M9C3R5)
  3-hydroxy-L-kynurenine + H2O = 3-hydroxyanthranilate + L-alanine + H(+) [RHEA:25143]
  L-kynurenine + H2O = anthranilate + L-alanine + H(+) [RHEA:16813]
